1,6-anhydro-N-acetylmuramate degradation in Plantibacter flavus

Class: Amino-sugar metabolism. Proteins placed by automatic annotation (unreviewed entries).

Member: anhydro-N-acetylmuramic acid kinase (EC 2.7.1.170). Genes: anmK (EDD42_0100, A0A3N2BXU7)
  1,6-anhydro-N-acetyl-beta-muramate + ATP + H2O = N-acetyl-D-muramate 6-phosphate + ADP + H(+) [RHEA:24952]
